Cell Envelope Biosynthesis in Thioalkalivibrio halophilus HL17
Subsystem of EMBL GEMs Thioalkalivibrio halophilus HL17, a genome-scale metabolic model of Thioalkalivibrio halophilus HL17. It holds 97 reactions and 29 genes.
The model file names no subsystems; reactions are grouped by the subsystem or pathway that their identifiers have in BiGG, VMH, KEGG or MetaCyc, so a group may be only a fragment of its pathway.

reaction | equation | compartment | EC | gene rule | PMID
3-oxoacyl-[acyl-carrier-protein] reductase (n-C4:0) | Acetoacetyl-ACP + H+ + Nicotinamide adenine dinucleotide phosphate - reduced ⇌ (3R)-3-Hydroxyacyl-[acyl-carrier protein] + Nicotinamide adenine dinucleotide phosphate | cytosol | 1.1.1.100 | WP_018946020.1 or WP_077243540.1 | -
3-hydroxyacyl-[acyl-carrier-protein] dehydratase (n-C4:0) | (3R)-3-Hydroxyacyl-[acyl-carrier protein] → But-2-enoyl-[acyl-carrier protein] + H2O | cytosol | 4.2.1.58 | WP_018947806.1 or WP_024329045.1 | -
Enoyl-[acyl-carrier-protein] reductase (NADH) (n-C4:0) | But-2-enoyl-[acyl-carrier protein] + H+ + Nicotinamide adenine dinucleotide - reduced → Butyryl-ACP (n-C4:0ACP) + Nicotinamide adenine dinucleotide | cytosol | 2.3.1.- | WP_018870002.1 | -
3-oxoacyl-[acyl-carrier-protein] synthase (n-C6:0) | Butyryl-ACP (n-C4:0ACP) + H+ + Malonyl-[acyl-carrier protein] → 3-Oxohexanoyl-[acyl-carrier protein] + Acyl carrier protein + CO2 | cytosol | 2.3.1.86 | WP_018946019.1 or WP_077244358.1 | -
3-oxoacyl-[acyl-carrier-protein] reductase (n-C6:0) | 3-Oxohexanoyl-[acyl-carrier protein] + H+ + Nicotinamide adenine dinucleotide phosphate - reduced ⇌ (R)-3-Hydroxyhexanoyl-[acyl-carrier protein] + Nicotinamide adenine dinucleotide phosphate | cytosol | 2.3.1.86 | WP_018946020.1 or WP_077243540.1 | -
3-hydroxyacyl-[acyl-carrier-protein] dehydratase (n-C6:0) | (R)-3-Hydroxyhexanoyl-[acyl-carrier protein] → H2O + Trans-Hex-2-enoyl-[acyl-carrier protein] | cytosol | 4.2.1.59 | WP_018947806.1 or WP_024329045.1 | -
Enoyl-[acyl-carrier-protein] reductase (NADH) (n-C6:0) | H+ + Nicotinamide adenine dinucleotide - reduced + Trans-Hex-2-enoyl-[acyl-carrier protein] → Hexanoyl-ACP (n-C6:0ACP) + Nicotinamide adenine dinucleotide | cytosol | 2.3.1.- | WP_018870002.1 | -
3-oxoacyl-[acyl-carrier-protein] synthase (n-C8:0) | H+ + Hexanoyl-ACP (n-C6:0ACP) + Malonyl-[acyl-carrier protein] → 3-Oxooctanoyl-[acyl-carrier protein] + Acyl carrier protein + CO2 | cytosol | 2.3.1.86 | WP_018946019.1 or WP_077244358.1 | -
3-oxoacyl-[acyl-carrier-protein] reductase (n-C8:0) | 3-Oxooctanoyl-[acyl-carrier protein] + H+ + Nicotinamide adenine dinucleotide phosphate - reduced ⇌ (R)-3-Hydroxyoctanoyl-[acyl-carrier protein] + Nicotinamide adenine dinucleotide phosphate | cytosol | 2.3.1.86 | WP_018946020.1 or WP_077243540.1 | -
3-hydroxyacyl-[acyl-carrier-protein] dehydratase (n-C8:0) | (R)-3-Hydroxyoctanoyl-[acyl-carrier protein] → H2O + Trans-Oct-2-enoyl-[acyl-carrier protein] | cytosol | 4.2.1.59 | WP_018947806.1 or WP_024329045.1 | -
Enoyl-[acyl-carrier-protein] reductase (NADH) (n-C8:0) | H+ + Nicotinamide adenine dinucleotide - reduced + Trans-Oct-2-enoyl-[acyl-carrier protein] → Nicotinamide adenine dinucleotide + Octanoyl-ACP (n-C8:0ACP) | cytosol | 2.3.1.- | WP_018870002.1 | -
3-oxoacyl-[acyl-carrier-protein] synthase (n-C10:0) | H+ + Malonyl-[acyl-carrier protein] + Octanoyl-ACP (n-C8:0ACP) → 3-Oxodecanoyl-[acyl-carrier protein] + Acyl carrier protein + CO2 | cytosol | 2.3.1.86 | WP_018946019.1 or WP_077244358.1 | -
3-oxoacyl-[acyl-carrier-protein] reductase (n-C10:0) | 3-Oxodecanoyl-[acyl-carrier protein] + H+ + Nicotinamide adenine dinucleotide phosphate - reduced ⇌ (R)-3-Hydroxydecanoyl-[acyl-carrier protein] + Nicotinamide adenine dinucleotide phosphate | cytosol | 2.3.1.86 | WP_018946020.1 or WP_077243540.1 | -
3-hydroxyacyl-[acyl-carrier-protein] dehydratase (n-C10:0) | (R)-3-Hydroxydecanoyl-[acyl-carrier protein] → H2O + Trans-Dec-2-enoyl-[acyl-carrier protein] | cytosol | 4.2.1.59 | WP_018947806.1 or WP_024329045.1 | -
Enoyl-[acyl-carrier-protein] reductase (NADH) (n-C10:0) | H+ + Nicotinamide adenine dinucleotide - reduced + Trans-Dec-2-enoyl-[acyl-carrier protein] → Decanoyl-ACP (n-C10:0ACP) + Nicotinamide adenine dinucleotide | cytosol | 2.3.1.- | WP_018870002.1 | -
3-oxoacyl-[acyl-carrier-protein] synthase (n-C12:0) | Decanoyl-ACP (n-C10:0ACP) + H+ + Malonyl-[acyl-carrier protein] → 3-Oxododecanoyl-[acyl-carrier protein] + Acyl carrier protein + CO2 | cytosol | 2.3.1.86 | WP_018946019.1 or WP_077244358.1 | -
3-oxoacyl-[acyl-carrier-protein] reductase (n-C12:0) | 3-Oxododecanoyl-[acyl-carrier protein] + H+ + Nicotinamide adenine dinucleotide phosphate - reduced ⇌ (R)-3-Hydroxydodecanoyl-[acyl-carrier protein] + Nicotinamide adenine dinucleotide phosphate | cytosol | 2.3.1.86 | WP_018946020.1 or WP_077243540.1 | -
3-hydroxyacyl-[acyl-carrier-protein] dehydratase (n-C12:0) | (R)-3-Hydroxydodecanoyl-[acyl-carrier protein] → H2O + Trans-Dodec-2-enoyl-[acyl-carrier protein] | cytosol | 4.2.1.59 | WP_018947806.1 or WP_024329045.1 | -
Enoyl-[acyl-carrier-protein] reductase (NADH) (n-C12:0) | H+ + Nicotinamide adenine dinucleotide - reduced + Trans-Dodec-2-enoyl-[acyl-carrier protein] → Dodecanoyl-ACP (n-C12:0ACP) + Nicotinamide adenine dinucleotide | cytosol | 2.3.1.- | WP_018870002.1 | -
3-oxoacyl-[acyl-carrier-protein] synthase (n-C14:0) | Dodecanoyl-ACP (n-C12:0ACP) + H+ + Malonyl-[acyl-carrier protein] → 3-Oxotetradecanoyl-[acyl-carrier protein] + Acyl carrier protein + CO2 | cytosol | 2.3.1.86 | WP_018946019.1 or WP_077244358.1 | -
3-oxoacyl-[acyl-carrier-protein] reductase (n-C14:0) | 3-Oxotetradecanoyl-[acyl-carrier protein] + H+ + Nicotinamide adenine dinucleotide phosphate - reduced ⇌ (R)-3-Hydroxytetradecanoyl-[acyl-carrier protein] + Nicotinamide adenine dinucleotide phosphate | cytosol | 2.3.1.86 | WP_018946020.1 or WP_077243540.1 | -
3-hydroxyacyl-[acyl-carrier-protein] dehydratase (n-C14:0) | (R)-3-Hydroxytetradecanoyl-[acyl-carrier protein] → H2O + Trans-Tetradec-2-enoyl-[acyl-carrier protein] | cytosol | 4.2.1.59 | WP_018947806.1 or WP_024329045.1 | -
Enoyl-[acyl-carrier-protein] reductase (NADH) (n-C14:0) | H+ + Nicotinamide adenine dinucleotide - reduced + Trans-Tetradec-2-enoyl-[acyl-carrier protein] → Myristoyl-ACP (n-C14:0ACP) + Nicotinamide adenine dinucleotide | cytosol | 2.3.1.- | WP_018870002.1 | -
3-oxoacyl-[acyl-carrier-protein] synthase (n-C16:0) | H+ + Malonyl-[acyl-carrier protein] + Myristoyl-ACP (n-C14:0ACP) → 3-Oxohexadecanoyl-[acyl-carrier protein] + Acyl carrier protein + CO2 | cytosol | 2.3.1.86 | WP_018946019.1 or WP_077244358.1 | -
3-oxoacyl-[acyl-carrier-protein] reductase (n-C16:0) | 3-Oxohexadecanoyl-[acyl-carrier protein] + H+ + Nicotinamide adenine dinucleotide phosphate - reduced ⇌ R-3-hydroxypalmitoyl-[acyl-carrier protein] + Nicotinamide adenine dinucleotide phosphate | cytosol | 2.3.1.86 | WP_018946020.1 or WP_077243540.1 | -
3-hydroxyacyl-[acyl-carrier-protein] dehydratase (n-C16:0) | R-3-hydroxypalmitoyl-[acyl-carrier protein] → H2O + Trans-Hexadec-2-enoyl-[acyl-carrier protein] | cytosol | 4.2.1.59 | WP_018947806.1 or WP_024329045.1 | -
Enoyl-[acyl-carrier-protein] reductase (NADH) (n-C16:0) | H+ + Nicotinamide adenine dinucleotide - reduced + Trans-Hexadec-2-enoyl-[acyl-carrier protein] → Nicotinamide adenine dinucleotide + Palmitoyl-ACP (n-C16:0ACP) | cytosol | 1.3.1.9 | WP_018870002.1 | -
3-oxoacyl-[acyl-carrier-protein] synthase (n-C18:0) | H+ + Malonyl-[acyl-carrier protein] + Palmitoyl-ACP (n-C16:0ACP) → 3-Oxooctadecanoyl-[acyl-carrier protein] + Acyl carrier protein + CO2 | cytosol | 2.3.1.41 | WP_018946019.1 or WP_077244358.1 | -
3-oxoacyl-[acyl-carrier-protein] reductase (n-C18:0) | 3-Oxooctadecanoyl-[acyl-carrier protein] + H+ + Nicotinamide adenine dinucleotide phosphate - reduced ⇌ (R)-3-Hydroxyoctadecanoyl-[acyl-carrier protein] + Nicotinamide adenine dinucleotide phosphate | cytosol | 1.1.1.100 | WP_018946020.1 or WP_077243540.1 | -
3-hydroxyacyl-[acyl-carrier-protein] dehydratase (n-C18:0) | (R)-3-Hydroxyoctadecanoyl-[acyl-carrier protein] → H2O + Trans-octadec-2-enoyl-[acyl-carrier protein] | cytosol | 4.2.1.61 | WP_018947806.1 or WP_024329045.1 | -
Enoyl-[acyl-carrier-protein] reductase (NADH) (n-C18:0) | H+ + Nicotinamide adenine dinucleotide - reduced + Trans-octadec-2-enoyl-[acyl-carrier protein] → Nicotinamide adenine dinucleotide + Octadecanoyl-ACP (n-C18:0ACP) | cytosol | 1.3.1.9 | WP_018870002.1 | -
Enoyl-[acyl-carrier-protein] reductase (NADPH) (n-C18:0) | H+ + Nicotinamide adenine dinucleotide phosphate - reduced + Trans-octadec-2-enoyl-[acyl-carrier protein] → Nicotinamide adenine dinucleotide phosphate + Octadecanoyl-ACP (n-C18:0ACP) | cytosol | 1.3.1.10 | WP_018870002.1 | -
Acyl-[acyl-carrier-protein] synthetase (n-C14:0) | Acyl carrier protein + ATP + Tetradecanoate (n-C14:0) → AMP + Myristoyl-ACP (n-C14:0ACP) + Diphosphate | cytosol | 6.2.1.20 | WP_077243820.1 or WP_077244864.1 | -
Acyl-[acyl-carrier-protein] synthetase  (n-C14:1) | Acyl carrier protein + ATP + Tetradecenoate (n-C14:1) → AMP + Diphosphate + Cis-tetradec-7-enoyl-[acyl-carrier protein] (n-C14:1) | cytosol | 6.2.1.20 | WP_077243820.1 or WP_077244864.1 | -
3-oxoacyl-[acyl-carrier-protein] synthase (n-C16:1) | H+ + Malonyl-[acyl-carrier protein] + Cis-tetradec-7-enoyl-[acyl-carrier protein] (n-C14:1) → 3-oxo-cis-palm-9-eoyl-[acyl-carrier protein] + Acyl carrier protein + CO2 | cytosol | 2.3.1.41 | WP_077244358.1 | -
3-oxoacyl-[acyl-carrier-protein] reductase (n-C16:1) | 3-oxo-cis-palm-9-eoyl-[acyl-carrier protein] + H+ + Nicotinamide adenine dinucleotide phosphate - reduced → (R)-3-hydroxy-cis-palm-9-eoyl-[acyl-carrier protein] + Nicotinamide adenine dinucleotide phosphate | cytosol | 1.1.1.100 | WP_018946020.1 or WP_077243540.1 | -
3-hydroxyacyl-[acyl-carrier-protein] dehydratase (n-C16:1) | (R)-3-hydroxy-cis-palm-9-eoyl-[acyl-carrier protein] → H2O + Trans-3-cis-9-palmitoleoyl-[acyl-carrier protein] | cytosol | 4.2.1.61 | WP_018947806.1 or WP_024329045.1 | -
Enoyl-[acyl-carrier-protein] reductase (NADH) (n-C16:1) | H+ + Nicotinamide adenine dinucleotide - reduced + Trans-3-cis-9-palmitoleoyl-[acyl-carrier protein] → Cis-hexadec-9-enoyl-[acyl-carrier protein] (n-C16:1) + Nicotinamide adenine dinucleotide | cytosol | 1.3.1.9 | WP_018870002.1 | -
3-oxoacyl-[acyl-carrier-protein] synthase (n-C18:1) | H+ + Cis-hexadec-9-enoyl-[acyl-carrier protein] (n-C16:1) + Malonyl-[acyl-carrier protein] → 3-oxo-cis-vacc-11-enoyl-[acyl-carrier protein] + Acyl carrier protein + CO2 | cytosol | 2.3.1.179 | WP_018946019.1 or WP_077244358.1 | -
3-oxoacyl-[acyl-carrier-protein] reductase (n-C18:1) | 3-oxo-cis-vacc-11-enoyl-[acyl-carrier protein] + H+ + Nicotinamide adenine dinucleotide phosphate - reduced → (R)-3-hydroxy-cis-vacc-11-enoyl-[acyl-carrier protein] + Nicotinamide adenine dinucleotide phosphate | cytosol | 1.1.1.100 | WP_018946020.1 or WP_077243540.1 | -
3-hydroxyacyl-[acyl-carrier-protein] dehydratase (n-C18:1) | (R)-3-hydroxy-cis-vacc-11-enoyl-[acyl-carrier protein] → H2O + Trans-3-cis-11-vacceoyl-[acyl-carrier protein] | cytosol | 4.2.1.61 | WP_018947806.1 or WP_024329045.1 | -
Enoyl-[acyl-carrier-protein] reductase (NADH) (n-C18:1) | H+ + Nicotinamide adenine dinucleotide - reduced + Trans-3-cis-11-vacceoyl-[acyl-carrier protein] → Nicotinamide adenine dinucleotide + Cis-octadec-11-enoyl-[acyl-carrier protein] (n-C18:1) | cytosol | 1.3.1.9 | WP_018870002.1 | -
Enoyl-[acyl-carrier-protein] reductase (NADPH) (n-C18:1) | H+ + Nicotinamide adenine dinucleotide phosphate - reduced + Trans-3-cis-11-vacceoyl-[acyl-carrier protein] → Nicotinamide adenine dinucleotide phosphate + Cis-octadec-11-enoyl-[acyl-carrier protein] (n-C18:1) | cytosol | 1.3.1.10 | WP_018870002.1 | -
Acyl-[acyl-carrier-protein] synthetase  (n-C16:0) | Acyl carrier protein + ATP + Hexadecanoate (n-C16:0) → AMP + Palmitoyl-ACP (n-C16:0ACP) + Diphosphate | cytosol | 6.2.1.20 | WP_077243820.1 or WP_077244864.1 | -
Acyl-[acyl-carrier-protein] synthetase  (n-C16:1) | Acyl carrier protein + ATP + Hexadecenoate (n-C16:1) → AMP + Cis-hexadec-9-enoyl-[acyl-carrier protein] (n-C16:1) + Diphosphate | cytosol | - | WP_077243820.1 or WP_077244864.1 | -
Acyl-[acyl-carrier-protein] synthetase  (n-C18:1) | Acyl carrier protein + ATP + Octadecenoate (n-C18:1) → AMP + Cis-octadec-11-enoyl-[acyl-carrier protein] (n-C18:1) + Diphosphate | cytosol | - | WP_077243820.1 or WP_077244864.1 | -
Acyl-[acyl-carrier-protein] synthetase  (n-C18:0) | Acyl carrier protein + ATP + Octadecanoate (n-C18:0) → AMP + Octadecanoyl-ACP (n-C18:0ACP) + Diphosphate | cytosol | 6.2.1.20 | WP_077243820.1 or WP_077244864.1 | -
Acyl-[acyl-carrier-protein] synthetase  (n-C12:0) | Acyl carrier protein + ATP + Dodecanoate (n-C12:0) → AMP + Dodecanoyl-ACP (n-C12:0ACP) + Diphosphate | cytosol | 6.2.1. | WP_077243820.1 or WP_077244864.1 | -
Acyl-[acyl-carrier-protein] synthetase  (n-C10:0) | Acyl carrier protein + ATP + Decanoate (n-C10:0) → AMP + Decanoyl-ACP (n-C10:0ACP) + Diphosphate | cytosol | 6.2.1.20 | WP_077243820.1 or WP_077244864.1 | -
Fatty-acyl-ACP hydrolase | Decanoyl-ACP (n-C10:0ACP) + H2O → Acyl carrier protein + Decanoate (n-C10:0) + H+ | cytosol | 3.1.2.21 | - | -
Acyl-[acyl-carrier-protein] synthetase  (n-C8:0) | Acyl carrier protein + ATP + Octanoate (n-C8:0) → AMP + Octanoyl-ACP (n-C8:0ACP) + Diphosphate | cytosol | 6.2.1. | WP_077243820.1 or WP_077244864.1 | -
Fatty-acyl-ACP hydrolase | H2O + Octanoyl-ACP (n-C8:0ACP) → Acyl carrier protein + H+ + Octanoate (n-C8:0) | cytosol | 3.1.2.21 | - | -
Enoyl-[acyl-carrier-protein] reductase (NADPH) (n-C16:1) | H+ + Nicotinamide adenine dinucleotide phosphate - reduced + Trans-3-cis-9-palmitoleoyl-[acyl-carrier protein] → Cis-hexadec-9-enoyl-[acyl-carrier protein] (n-C16:1) + Nicotinamide adenine dinucleotide phosphate | cytosol | 1.3.1.10 | WP_018870002.1 | -
Enoyl-[acyl-carrier-protein] reductase (NADPH) (n-C16:0) | H+ + Nicotinamide adenine dinucleotide phosphate - reduced + Trans-Hexadec-2-enoyl-[acyl-carrier protein] → Nicotinamide adenine dinucleotide phosphate + Palmitoyl-ACP (n-C16:0ACP) | cytosol | 1.3.1.10 | WP_018870002.1 | -
Enoyl-[acyl-carrier-protein] reductase (NADPH) (n-C14:0) | H+ + Nicotinamide adenine dinucleotide phosphate - reduced + Trans-Tetradec-2-enoyl-[acyl-carrier protein] → Myristoyl-ACP (n-C14:0ACP) + Nicotinamide adenine dinucleotide phosphate | cytosol | 2.3.1.86 | WP_018870002.1 | -
Enoyl-[acyl-carrier-protein] reductase (NADPH) (n-C12:0) | H+ + Nicotinamide adenine dinucleotide phosphate - reduced + Trans-Dodec-2-enoyl-[acyl-carrier protein] → Dodecanoyl-ACP (n-C12:0ACP) + Nicotinamide adenine dinucleotide phosphate | cytosol | 2.3.1.86 | WP_018870002.1 | -
Enoyl-[acyl-carrier-protein] reductase (NADPH) (n-C10:0) | H+ + Nicotinamide adenine dinucleotide phosphate - reduced + Trans-Dec-2-enoyl-[acyl-carrier protein] → Decanoyl-ACP (n-C10:0ACP) + Nicotinamide adenine dinucleotide phosphate | cytosol | 2.3.1.86 | WP_018870002.1 | -
Trans-2-decenoyl-ACP isomerase | Trans-Dec-2-enoyl-[acyl-carrier protein] ⇌ Cis-dec-3-enoyl-[acyl-carrier protein] (n-C10:1) | cytosol | - | WP_018947806.1 or WP_024329045.1 | -
3-oxoacyl-[acyl-carrier-protein] synthase (n-C12:1) | Cis-dec-3-enoyl-[acyl-carrier protein] (n-C10:1) + H+ + Malonyl-[acyl-carrier protein] → 3-oxo-cis-dodec-5-enoyl-[acyl-carrier protein] + Acyl carrier protein + CO2 | cytosol | 2.3.1.41 | WP_077244358.1 | -
3-oxoacyl-[acyl-carrier-protein] reductase (n-C12:1) | 3-oxo-cis-dodec-5-enoyl-[acyl-carrier protein] + H+ + Nicotinamide adenine dinucleotide phosphate - reduced → (R)-3-hydroxy-cis-dodec-5-enoyl-[acyl-carrier protein] + Nicotinamide adenine dinucleotide phosphate | cytosol | 1.1.1.100 | WP_018946020.1 or WP_077243540.1 | -
3-hydroxyacyl-[acyl-carrier-protein] dehydratase (n-C12:1) | (R)-3-hydroxy-cis-dodec-5-enoyl-[acyl-carrier protein] → H2O + Trans-3-cis-5-dodecenoyl-[acyl-carrier protein] | cytosol | 4.2.1.61 | WP_018947806.1 or WP_024329045.1 | -
Enoyl-[acyl-carrier-protein] reductase (NADH) (n-C12:1) | H+ + Nicotinamide adenine dinucleotide - reduced + Trans-3-cis-5-dodecenoyl-[acyl-carrier protein] → Cis-dodec-5-enoyl-[acyl-carrier protein] (n-C12:1) + Nicotinamide adenine dinucleotide | cytosol | 1.3.1.9 | WP_018870002.1 | -
3-oxoacyl-[acyl-carrier-protein] synthase (n-C14:1) | Cis-dodec-5-enoyl-[acyl-carrier protein] (n-C12:1) + H+ + Malonyl-[acyl-carrier protein] → 3-oxo-cis-myristol-7-eoyl-[acyl-carrier protein] + Acyl carrier protein + CO2 | cytosol | 2.3.1.41 | WP_077244358.1 | -
3-oxoacyl-[acyl-carrier-protein] reductase (n-C14:1) | 3-oxo-cis-myristol-7-eoyl-[acyl-carrier protein] + H+ + Nicotinamide adenine dinucleotide phosphate - reduced → (R)-3-hydroxy-cis-myristol-7-eoyl-[acyl-carrier protein] + Nicotinamide adenine dinucleotide phosphate | cytosol | 1.1.1.100 | WP_018946020.1 or WP_077243540.1 | -
3-hydroxyacyl-[acyl-carrier-protein] dehydratase (n-C14:1) | (R)-3-hydroxy-cis-myristol-7-eoyl-[acyl-carrier protein] → H2O + Trans-3-cis-7-myristoleoyl-[acyl-carrier protein] | cytosol | 4.2.1.61 | WP_018947806.1 or WP_024329045.1 | -
Enoyl-[acyl-carrier-protein] reductase (NADH) (n-C14:1) | H+ + Nicotinamide adenine dinucleotide - reduced + Trans-3-cis-7-myristoleoyl-[acyl-carrier protein] → Nicotinamide adenine dinucleotide + Cis-tetradec-7-enoyl-[acyl-carrier protein] (n-C14:1) | cytosol | 1.3.1.9 | WP_018870002.1 | -
Enoyl-[acyl-carrier-protein] reductase (NADPH) (n-C14:1) | H+ + Nicotinamide adenine dinucleotide phosphate - reduced + Trans-3-cis-7-myristoleoyl-[acyl-carrier protein] → Nicotinamide adenine dinucleotide phosphate + Cis-tetradec-7-enoyl-[acyl-carrier protein] (n-C14:1) | cytosol | 1.3.1.10 | WP_018870002.1 | -
Enoyl-[acyl-carrier-protein] reductase (NADPH) (n-C12:1) | H+ + Nicotinamide adenine dinucleotide phosphate - reduced + Trans-3-cis-5-dodecenoyl-[acyl-carrier protein] → Cis-dodec-5-enoyl-[acyl-carrier protein] (n-C12:1) + Nicotinamide adenine dinucleotide phosphate | cytosol | 1.3.1.10 | WP_018870002.1 | -
Enoyl-[acyl-carrier-protein] reductase (NADPH) (n-C8:0) | H+ + Nicotinamide adenine dinucleotide phosphate - reduced + Trans-Oct-2-enoyl-[acyl-carrier protein] → Nicotinamide adenine dinucleotide phosphate + Octanoyl-ACP (n-C8:0ACP) | cytosol | 2.3.1.86 | WP_018870002.1 | -
Enoyl-[acyl-carrier-protein] reductase (NADPH) (n-C6:0) | H+ + Nicotinamide adenine dinucleotide phosphate - reduced + Trans-Hex-2-enoyl-[acyl-carrier protein] → Hexanoyl-ACP (n-C6:0ACP) + Nicotinamide adenine dinucleotide phosphate | cytosol | 2.3.1.86 | WP_018870002.1 | -
Enoyl-[acyl-carrier-protein] reductase (NADPH) (n-C4:0) | But-2-enoyl-[acyl-carrier protein] + H+ + Nicotinamide adenine dinucleotide phosphate - reduced → Butyryl-ACP (n-C4:0ACP) + Nicotinamide adenine dinucleotide phosphate | cytosol | 2.3.1.86 | WP_018870002.1 | -
D-alanine-D-alanine ligase (reversible) | 2 D-Alanine + ATP ⇌ ADP + D-Alanyl-D-alanine + H+ + Phosphate | cytosol | 6.3.2.4 | WP_018947369.1 | -
UDP-N-acetylmuramoyl-L-alanyl-D-glutamyl-meso-2,6-diaminopimeloyl-D-alanyl-D-alanine synthetase | D-Alanyl-D-alanine + ATP + UDP-N-acetylmuramoyl-L-alanyl-D-gamma-glutamyl-meso-2,6-diaminopimelate → ADP + H+ + Phosphate + UDP-N-acetylmuramoyl-L-alanyl-D-glutamyl-meso-2,6-diaminopimeloyl-D-alanyl-D-alanine | cytosol | 6.3.2.10 | WP_077244796.1 | -
Phospho-N-acetylmuramoyl-pentapeptide-transferase (meso-2,6-diaminopimelate) | Undecaprenyl phosphate + UDP-N-acetylmuramoyl-L-alanyl-D-glutamyl-meso-2,6-diaminopimeloyl-D-alanyl-D-alanine → Undecaprenyl-diphospho-N-acetylmuramoyl-L-alanyl-D-glutamyl-meso-2,6-diaminopimeloyl-D-alanyl-D-alanine + UMP | cytosol | 2.7.8.13 | WP_024328184.1 | -
UDP-N-acetylglucosamine-N-acetylmuramyl-(pentapeptide)pyrophosphoryl-undecaprenol N-acetylglucosamine transferase | UDP-N-acetyl-D-glucosamine + Undecaprenyl-diphospho-N-acetylmuramoyl-L-alanyl-D-glutamyl-meso-2,6-diaminopimeloyl-D-alanyl-D-alanine → H+ + Undecaprenyl-diphospho-N-acetylmuramoyl-(N-acetylglucosamine)-L-ala-D-glu-meso-2,6-diaminopimeloyl-D-ala-D-ala + UDP | cytosol | 2.4.1.227 | WP_077244793.1 | -
Fatty-acid-CoA ligase (dodecanoate transport via vectoral Co-A coupling) | ATP [cytosol] + Coenzyme A [cytosol] + Dodecanoate (n-C12:0) [periplasm] + H+ [periplasm] → AMP [cytosol] + Dodecanoyl-CoA (n-C12:0CoA) [cytosol] + H+ [cytosol] + Diphosphate [cytosol] | several | - | - | -
Fatty-acid-CoA ligase (tetradecenoate transport via vectoral Co-A coupling) | ATP [cytosol] + Coenzyme A [cytosol] + H+ [periplasm] + Tetradecenoate (n-C14:1) [periplasm] → AMP [cytosol] + H+ [cytosol] + Diphosphate [cytosol] + Tetradecenoyl-CoA (n-C14:1CoA) [cytosol] | several | - | - | -
Fatty-acid-CoA thioesterase (tetradecenoate) | H2O + Tetradecenoyl-CoA (n-C14:1CoA) → Coenzyme A + H+ + Tetradecenoate (n-C14:1) | cytosol | - | - | -
Fatty-acid-CoA ligase (hexadecenoate transport via vectoral Co-A coupling) | ATP [cytosol] + Coenzyme A [cytosol] + H+ [periplasm] + Hexadecenoate (n-C16:1) [periplasm] → AMP [cytosol] + H+ [cytosol] + Hexadecenoyl-CoA (n-C16:1CoA) [cytosol] + Diphosphate [cytosol] | several | - | - | -
Fatty-acid-CoA thioesterase (hexadecenoate) | H2O + Hexadecenoyl-CoA (n-C16:1CoA) → Coenzyme A + H+ + Hexadecenoate (n-C16:1) | cytosol | - | - | -
Glucosamine-1-phosphate N-acetyltransferase | Acetyl-CoA + D-Glucosamine 1-phosphate → N-Acetyl-D-glucosamine 1-phosphate + Coenzyme A + H+ | cytosol | 2.3.1.157 | WP_077244474.1 | -
UDP-N-acetylglucosamine diphosphorylase | N-Acetyl-D-glucosamine 1-phosphate + H+ + UTP → Diphosphate + UDP-N-acetyl-D-glucosamine | cytosol | 2.7.7.23 | WP_077244474.1 | -
UDP-N-acetylglucosamine 1-carboxyvinyltransferase | Phosphoenolpyruvate + UDP-N-acetyl-D-glucosamine → Phosphate + UDP-N-acetyl-3-O-(1-carboxyvinyl)-D-glucosamine | cytosol | 2.5.1.7 | WP_018947397.1 | -
UDP-N-acetylenolpyruvoylglucosamine reductase | H+ + Nicotinamide adenine dinucleotide phosphate - reduced + UDP-N-acetyl-3-O-(1-carboxyvinyl)-D-glucosamine → Nicotinamide adenine dinucleotide phosphate + UDP-N-acetylmuramate | cytosol | 1.3.1.98 | WP_077244792.1 | -
UDP-N-acetylmuramoyl-L-alanine synthetase | L-Alanine + ATP + UDP-N-acetylmuramate → ADP + H+ + Phosphate + UDP-N-acetylmuramoyl-L-alanine | cytosol | 6.3.2.8 | WP_024328181.1 | -
UDP-N-acetylmuramoyl-L-alanyl-D-glutamate synthetase | ATP + D-Glutamate + UDP-N-acetylmuramoyl-L-alanine → ADP + H+ + Phosphate + UDP-N-acetylmuramoyl-L-alanyl-D-glutamate | cytosol | 6.3.2.9 | WP_077244795.1 | -
UDP-N-acetylmuramoyl-L-alanyl-D-glutamyl-meso-2,6-diaminopimelate synthetase | Meso-2,6-Diaminoheptanedioate + ATP + UDP-N-acetylmuramoyl-L-alanyl-D-glutamate → ADP + H+ + Phosphate + UDP-N-acetylmuramoyl-L-alanyl-D-gamma-glutamyl-meso-2,6-diaminopimelate | cytosol | 6.3.2.13 | WP_018947377.1 | -
UTP-glucose-1-phosphate uridylyltransferase (irreversible) | D-Glucose 1-phosphate + H+ + UTP → Diphosphate + UDPglucose | cytosol | 2.7.7.9 | WP_018945984.1 | -
UDPglucose 6-dehydrogenase | H2O + 2 Nicotinamide adenine dinucleotide + UDPglucose → 3 H+ + 2 Nicotinamide adenine dinucleotide - reduced + UDP-D-glucuronate | cytosol | 1.1.1.22 | WP_077244488.1 | -
Glutamine-fructose-6-phosphate transaminase | D-Fructose 6-phosphate + L-Glutamine → D-Glucosamine 6-phosphate + L-Glutamate | cytosol | 2.6.1.16 | WP_077244473.1 | -
Phosphoglucosamine mutase | D-Glucosamine 1-phosphate ⇌ D-Glucosamine 6-phosphate | cytosol | 5.4.2.10 | WP_077243479.1 or WP_077243674.1 | -
Mannose-1-phosphate guanylyltransferase (GDP) | GDP + H+ + D-Mannose 1-phosphate → GDP-D-mannose + Phosphate | cytosol | 2.7.7.22 | WP_077243408.1 or WP_077244848.1 | -
GDP-mannose mannosyl hydrolase | GDP-D-mannose + H2O → GDP + H+ + D-Mannose | cytosol | - | - | -
Myo-inositol 1-phosphatase | H2O + 1D-myo-Inositol 1-phosphate → Myo-Inositol + Phosphate | cytosol | 3.1.3.25 | WP_077243560.1 or WP_077243912.1 | -
Undecaprenyl-diphosphatase | H2O + Undecaprenyl diphosphate → H+ + Phosphate + Undecaprenyl phosphate | cytosol | - | WP_018946112.1 | -
Undecaprenyl phosphate 4-amino-4-deoxy L-arabinose synthase | Undecaprenyl phosphate + Uridine 5''-diphospho-{beta}-4-deoxy-4-amino-L-arabinose → Undecaprenyl phosphate-4-amino-4-deoxy-L-arabinose + UDP | cytosol | - | - | -
Undecaprenyl phosphate transport (external to cytoplasm) | Undecaprenyl phosphate [extracellular space] → Undecaprenyl phosphate [cytosol] | several | - | - | -

Genes: WP_018947806.1, WP_024329045.1, WP_018946020.1, WP_077243540.1, WP_018946019.1, WP_077244358.1, WP_077243820.1, WP_077244864.1, WP_018947369.1, WP_018870002.1, WP_077244474.1, WP_018945984.1, WP_077244473.1, WP_077243408.1, WP_077244848.1, WP_077243560.1, WP_077243912.1, WP_024328184.1, WP_077243479.1, WP_077243674.1, WP_018947377.1, WP_018947397.1, WP_077244793.1, WP_077244795.1, WP_024328181.1, WP_077244792.1, WP_018946112.1, WP_077244488.1, WP_077244796.1